Protein homeostasis > proteolysis > metallopeptidase activities > FtsH endopeptidase activities
Ceratophyllum demersum, MapMan bin assignment (PLAZA 5.0)

Identifier: 19.4.5.8
Parent bin: Protein homeostasis > proteolysis > metallopeptidase activities
Child terms with annotated genes: Protein homeostasis > proteolysis > metallopeptidase activities > FtsH endopeptidase activities > FtsH mitochondrial protease complexes (6); Protein homeostasis > proteolysis > metallopeptidase activities > FtsH endopeptidase activities > FtsH plastidial protease complexes (6)

Protein homeostasis > proteolysis > metallopeptidase activities > FtsH endopeptidase activities > FtsH mitochondrial protease complexes (6):
- CDE02G0439
- CDE02G1571
- CDE04G2773
- CDE07G1003
- CDE08G0036
- CDE08G1191

Protein homeostasis > proteolysis > metallopeptidase activities > FtsH endopeptidase activities > FtsH plastidial protease complexes (6):
- CDE03G0407
- CDE04G0235
- CDE05G2327
- CDE05G2363
- CDE06G2130
- CDE07G1193
